Pathway: Benzoate degradation - Halorussus gelatinilyticus
KEGG pathway haxz00362
Organism: Halorussus gelatinilyticus (Prokaryotes > Archaea > Methanobacteriota > Halorussus)
The steps and any description are KEGG's general ones. This genome's genes are matched to them by orthology.
Class: Metabolism > Xenobiotics biodegradation and metabolism

Reactions:
- 3-Oxoadipyl-CoA => Succinyl-CoA + Acetyl-CoA. Succinyl-CoA + Acetyl-CoA <=> CoA + 3-Oxoadipyl-CoA (R00829, EC 2.3.1.16). Catalysed by acetyl-CoA acyltransferase: M0R88_04920.
- 3-Oxopimeloyl-CoA => Glutaryl-CoA. 3-Oxopimeloyl-CoA + CoA <=> Glutaryl-CoA + Acetyl-CoA (R05586, EC 2.3.1.16). Catalysed by acetyl-CoA acyltransferase: M0R88_04920.
- Glutaryl-CoA => Crotonoyl-CoA. Glutaryl-CoA + Electron-transferring flavoprotein <=> Crotonoyl-CoA + Reduced electron-transferring flavoprotein + CO2 (R02488, EC 1.3.8.6). Catalysed by glutaryl-CoA dehydrogenase: M0R88_05190.
- (S)-3-Hydroxybutanoyl-CoA => Acetoacetyl-CoA. (S)-3-Hydroxybutanoyl-CoA + NADP+ <=> Acetoacetyl-CoA + NADPH + H+ (R01976, EC 1.1.1.157). Catalysed by 3-hydroxybutyryl-CoA dehydrogenase: M0R88_16855, M0R88_17490.
- Acetoacetyl-CoA => Acetyl-CoA. 2 Acetyl-CoA <=> CoA + Acetoacetyl-CoA (R00238, EC 2.3.1.16, 2.3.1.9). Catalysed by acetyl-CoA C-acetyltransferase: M0R88_14870, M0R88_17175, M0R88_17475; acetyl-CoA acyltransferase: M0R88_04920.
